# Virion - Ebolavirus, Lyssavirus and Morbillivirus - Perognathus longimembris pacificus (Pacific pocket mouse)
KEGG pathway plop03265
Organism: Perognathus longimembris pacificus (Pacific pocket mouse) (Eukaryotes > Animals > Mammals > Rodents)
The steps and any description are KEGG's general ones. This genome's genes are matched to them by orthology.
Class: Genetic Information Processing > Information processing in viruses

Genes
Ngfr (125365936): tumor necrosis factor receptor superfamily member 16 [K02583]
Cd46 (125359315): membrane cofactor protein isoform X1 [K04007]
Chrna1 (125349978): acetylcholine receptor subunit alpha isoform X1 [K04803]
Ncam1 (125349582): neural cell adhesion molecule [K06491]
Ncam2 (125351230): neural cell adhesion molecule [K06491]
Slamf1 (125359249): signaling lymphocytic activation molecule family member 1 [K06536]
125347665: LOW QUALITY PROTEIN: CD209 antigen-like protein E [K06563]
125347666: LOW QUALITY PROTEIN: CD209 antigen-like protein 2 [K06563]
125347939: CD209 antigen-like protein C [K06563]
Nectin4 (125359224): poliovirus receptor-related 4 [K06593]
125365779: asialoglycoprotein receptor 1-like [K10063]
Npc1 (125364181): Niemann-Pick C1 protein [K12385]
Fcgr2b (125359219): low affinity immunoglobulin gamma Fc region receptor II-b isoform X1 [K12560]
